Acarbose and validamycin biosynthesis - Kluyvera ascorbata
KEGG pathway kas00525
Organism: Kluyvera ascorbata (Prokaryotes > Bacteria > Enterobacteria > Kluyvera)
The steps and any description are KEGG's general ones. This genome's genes are matched to them by orthology.
Class: Metabolism > Biosynthesis of other secondary metabolites

## Reactions
- D-Glucose 1-phosphate => dTDP-glucose. dTTP + D-Glucose 1-phosphate <=> Diphosphate + dTDP-glucose (R02328, EC 2.7.7.24). Catalysed by glucose-1-phosphate thymidylyltransferase: rffH (KATP_43520).
- dTDP-glucose => dTDP-4-oxo-6-deoxy-D-glucose. dTDP-glucose <=> dTDP-4-oxo-6-deoxy-D-glucose + H2O (R06513, EC 4.2.1.46). Catalysed by dTDP-glucose 4,6-dehydratase: rffG (KATP_43530).
